Target: Fam91a1
Organism: Mus musculus (translated from human by orthology)
Evidence: text mining, prediction, high-throughput screens or automatic expansion of pathway diagrams; not curated as such by hand
Identifier: Q3UVG3
Protein name: Protein FAM91A1

Text-mined or predicted regulation:
Transcription factors without a cited paper, each regulates transcription of Fam91a1: Cebpa, E2f4, Foxa1, Gata2, Hnf4a, Stat1, Tal1, Tfap2c [PAZAR, DoRothEA confidence D]; Clock [ARACNe-GTEx, ReMap, DoRothEA confidence C]; Ctcf [ENCODE-proximal, PAZAR, DoRothEA confidence D]; Ets1 [ARACNe-GTEx, PAZAR, DoRothEA confidence D]